Organism: Homo sapiens

Components:
1. YLPM1 (YLP motif-containing protein 1, UniProt P49750)
2. HNRNPK (Heterogeneous nuclear ribonucleoprotein K, UniProt P61978)
3. RBM6 (RNA-binding protein 6, UniProt P78332)
4. RBM3 (RNA-binding protein 3, UniProt P98179)
5. KHDRBS1 (KH domain-containing, RNA-binding, signal transduction-associated protein 1, UniProt Q07666)
6. SAFB2 (Scaffold attachment factor B2, UniProt Q14151)
7. ZNF638 (Zinc finger protein 638, UniProt Q14966)
8. SAFB (Scaffold attachment factor B1, UniProt Q15424)
9. CAPN13 (Calpain-13, UniProt Q6MZZ7)
10. CCDC70 (Coiled-coil domain-containing protein 70, UniProt Q6NSX1)
11. RBM12B (RNA-binding protein 12B, UniProt Q8IXT5)
12. PPHLN1 (Periphilin-1, UniProt Q8NEY8)
13. DDX17 (Probable ATP-dependent RNA helicase DDX17, UniProt Q92841)
14. RBMXL1 (RNA binding motif protein, X-linked-like-1, UniProt Q96E39)
15. NCOA5 (Nuclear receptor coactivator 5, UniProt Q9HCD5)
16. SLTM (SAFB-like transcription modulator, UniProt Q9NWH9)
17. KLF13 (Krueppel-like factor 13, UniProt Q9Y2Y9)

hu.MAP: huMAP3_10098.1
Evidence: machine learning method evidence used in automatic assertion (ECO:0008004)

Complex: Predicted complex CAPN13-CCDC70-DDX17-HNRNPK and others
Complex Portal accession: CPX-23689